Cell Envelope Biosynthesis in Roseospirillum parvum 930I
Subsystem of EMBL GEMs Roseospirillum parvum 930I, a genome-scale metabolic model of Roseospirillum parvum 930I. It holds 110 reactions and 37 genes.
The model file names no subsystems; reactions are grouped by the subsystem or pathway that their identifiers have in BiGG, VMH, KEGG or MetaCyc, so a group may be only a fragment of its pathway.

1. 3-oxoacyl-[acyl-carrier-protein] reductase (n-C4:0), EC 1.1.1.100
   Acetoacetyl-ACP + H+ + Nicotinamide adenine dinucleotide phosphate - reduced ⇌ (3R)-3-Hydroxyacyl-[acyl-carrier protein] + Nicotinamide adenine dinucleotide phosphate  (cytosol)
   Genes: WP_092614582.1 or WP_092616253.1 or WP_092618619.1 or WP_092619140.1 or WP_092620058.1

2. 3-hydroxyacyl-[acyl-carrier-protein] dehydratase (n-C4:0), EC 4.2.1.58
   (3R)-3-Hydroxyacyl-[acyl-carrier protein] → But-2-enoyl-[acyl-carrier protein] + H2O  (cytosol)
   Genes: WP_092616948.1

3. Enoyl-[acyl-carrier-protein] reductase (NADH) (n-C4:0), EC 2.3.1.-
   But-2-enoyl-[acyl-carrier protein] + H+ + Nicotinamide adenine dinucleotide - reduced → Butyryl-ACP (n-C4:0ACP) + Nicotinamide adenine dinucleotide  (cytosol)
   Genes: WP_092614685.1 or WP_092621698.1

4. 3-oxoacyl-[acyl-carrier-protein] synthase (n-C6:0), EC 2.3.1.86
   Butyryl-ACP (n-C4:0ACP) + H+ + Malonyl-[acyl-carrier protein] → 3-Oxohexanoyl-[acyl-carrier protein] + Acyl carrier protein + CO2  (cytosol)
   Genes: WP_092617144.1 or WP_092618803.1

5. 3-oxoacyl-[acyl-carrier-protein] reductase (n-C6:0), EC 2.3.1.86
   3-Oxohexanoyl-[acyl-carrier protein] + H+ + Nicotinamide adenine dinucleotide phosphate - reduced ⇌ (R)-3-Hydroxyhexanoyl-[acyl-carrier protein] + Nicotinamide adenine dinucleotide phosphate  (cytosol)
   Genes: WP_092614582.1 or WP_092616253.1 or WP_092618619.1 or WP_092619140.1 or WP_092620058.1

6. 3-hydroxyacyl-[acyl-carrier-protein] dehydratase (n-C6:0), EC 4.2.1.59
   (R)-3-Hydroxyhexanoyl-[acyl-carrier protein] → H2O + Trans-Hex-2-enoyl-[acyl-carrier protein]  (cytosol)
   Genes: WP_092616948.1

7. Enoyl-[acyl-carrier-protein] reductase (NADH) (n-C6:0), EC 2.3.1.-
   H+ + Nicotinamide adenine dinucleotide - reduced + Trans-Hex-2-enoyl-[acyl-carrier protein] → Hexanoyl-ACP (n-C6:0ACP) + Nicotinamide adenine dinucleotide  (cytosol)
   Genes: WP_092614685.1 or WP_092621698.1

8. 3-oxoacyl-[acyl-carrier-protein] synthase (n-C8:0), EC 2.3.1.86
   H+ + Hexanoyl-ACP (n-C6:0ACP) + Malonyl-[acyl-carrier protein] → 3-Oxooctanoyl-[acyl-carrier protein] + Acyl carrier protein + CO2  (cytosol)
   Genes: WP_092617144.1 or WP_092618803.1

9. 3-oxoacyl-[acyl-carrier-protein] reductase (n-C8:0), EC 2.3.1.86
   3-Oxooctanoyl-[acyl-carrier protein] + H+ + Nicotinamide adenine dinucleotide phosphate - reduced ⇌ (R)-3-Hydroxyoctanoyl-[acyl-carrier protein] + Nicotinamide adenine dinucleotide phosphate  (cytosol)
   Genes: WP_092614582.1 or WP_092616253.1 or WP_092618619.1 or WP_092619140.1 or WP_092620058.1

10. 3-hydroxyacyl-[acyl-carrier-protein] dehydratase (n-C8:0), EC 4.2.1.59
   (R)-3-Hydroxyoctanoyl-[acyl-carrier protein] → H2O + Trans-Oct-2-enoyl-[acyl-carrier protein]  (cytosol)
   Genes: WP_092616948.1

11. Enoyl-[acyl-carrier-protein] reductase (NADH) (n-C8:0), EC 2.3.1.-
   H+ + Nicotinamide adenine dinucleotide - reduced + Trans-Oct-2-enoyl-[acyl-carrier protein] → Nicotinamide adenine dinucleotide + Octanoyl-ACP (n-C8:0ACP)  (cytosol)
   Genes: WP_092614685.1 or WP_092621698.1

12. 3-oxoacyl-[acyl-carrier-protein] synthase (n-C10:0), EC 2.3.1.86
   H+ + Malonyl-[acyl-carrier protein] + Octanoyl-ACP (n-C8:0ACP) → 3-Oxodecanoyl-[acyl-carrier protein] + Acyl carrier protein + CO2  (cytosol)
   Genes: WP_092617144.1 or WP_092618803.1

13. 3-oxoacyl-[acyl-carrier-protein] reductase (n-C10:0), EC 2.3.1.86
   3-Oxodecanoyl-[acyl-carrier protein] + H+ + Nicotinamide adenine dinucleotide phosphate - reduced ⇌ (R)-3-Hydroxydecanoyl-[acyl-carrier protein] + Nicotinamide adenine dinucleotide phosphate  (cytosol)
   Genes: WP_092614582.1 or WP_092616253.1 or WP_092618619.1 or WP_092619140.1 or WP_092620058.1

14. 3-hydroxyacyl-[acyl-carrier-protein] dehydratase (n-C10:0), EC 4.2.1.59
   (R)-3-Hydroxydecanoyl-[acyl-carrier protein] → H2O + Trans-Dec-2-enoyl-[acyl-carrier protein]  (cytosol)
   Genes: WP_092616948.1

15. Enoyl-[acyl-carrier-protein] reductase (NADH) (n-C10:0), EC 2.3.1.-
   H+ + Nicotinamide adenine dinucleotide - reduced + Trans-Dec-2-enoyl-[acyl-carrier protein] → Decanoyl-ACP (n-C10:0ACP) + Nicotinamide adenine dinucleotide  (cytosol)
   Genes: WP_092614685.1 or WP_092621698.1

16. 3-oxoacyl-[acyl-carrier-protein] synthase (n-C12:0), EC 2.3.1.86
   Decanoyl-ACP (n-C10:0ACP) + H+ + Malonyl-[acyl-carrier protein] → 3-Oxododecanoyl-[acyl-carrier protein] + Acyl carrier protein + CO2  (cytosol)
   Genes: WP_092617144.1 or WP_092618803.1

17. 3-oxoacyl-[acyl-carrier-protein] reductase (n-C12:0), EC 2.3.1.86
   3-Oxododecanoyl-[acyl-carrier protein] + H+ + Nicotinamide adenine dinucleotide phosphate - reduced ⇌ (R)-3-Hydroxydodecanoyl-[acyl-carrier protein] + Nicotinamide adenine dinucleotide phosphate  (cytosol)
   Genes: WP_092614582.1 or WP_092616253.1 or WP_092618619.1 or WP_092619140.1 or WP_092620058.1

18. 3-hydroxyacyl-[acyl-carrier-protein] dehydratase (n-C12:0), EC 4.2.1.59
   (R)-3-Hydroxydodecanoyl-[acyl-carrier protein] → H2O + Trans-Dodec-2-enoyl-[acyl-carrier protein]  (cytosol)
   Genes: WP_092616948.1

19. Enoyl-[acyl-carrier-protein] reductase (NADH) (n-C12:0), EC 2.3.1.-
   H+ + Nicotinamide adenine dinucleotide - reduced + Trans-Dodec-2-enoyl-[acyl-carrier protein] → Dodecanoyl-ACP (n-C12:0ACP) + Nicotinamide adenine dinucleotide  (cytosol)
   Genes: WP_092614685.1 or WP_092621698.1

20. 3-oxoacyl-[acyl-carrier-protein] synthase (n-C14:0), EC 2.3.1.86
   Dodecanoyl-ACP (n-C12:0ACP) + H+ + Malonyl-[acyl-carrier protein] → 3-Oxotetradecanoyl-[acyl-carrier protein] + Acyl carrier protein + CO2  (cytosol)
   Genes: WP_092617144.1 or WP_092618803.1

21. 3-oxoacyl-[acyl-carrier-protein] reductase (n-C14:0), EC 2.3.1.86
   3-Oxotetradecanoyl-[acyl-carrier protein] + H+ + Nicotinamide adenine dinucleotide phosphate - reduced ⇌ (R)-3-Hydroxytetradecanoyl-[acyl-carrier protein] + Nicotinamide adenine dinucleotide phosphate  (cytosol)
   Genes: WP_092614582.1 or WP_092616253.1 or WP_092618619.1 or WP_092619140.1 or WP_092620058.1

22. 3-hydroxyacyl-[acyl-carrier-protein] dehydratase (n-C14:0), EC 4.2.1.59
   (R)-3-Hydroxytetradecanoyl-[acyl-carrier protein] → H2O + Trans-Tetradec-2-enoyl-[acyl-carrier protein]  (cytosol)
   Genes: WP_092616948.1

23. Enoyl-[acyl-carrier-protein] reductase (NADH) (n-C14:0), EC 2.3.1.-
   H+ + Nicotinamide adenine dinucleotide - reduced + Trans-Tetradec-2-enoyl-[acyl-carrier protein] → Myristoyl-ACP (n-C14:0ACP) + Nicotinamide adenine dinucleotide  (cytosol)
   Genes: WP_092614685.1 or WP_092621698.1

24. 3-oxoacyl-[acyl-carrier-protein] synthase (n-C16:0), EC 2.3.1.86
   H+ + Malonyl-[acyl-carrier protein] + Myristoyl-ACP (n-C14:0ACP) → 3-Oxohexadecanoyl-[acyl-carrier protein] + Acyl carrier protein + CO2  (cytosol)
   Genes: WP_092617144.1 or WP_092618803.1

25. 3-oxoacyl-[acyl-carrier-protein] reductase (n-C16:0), EC 2.3.1.86
   3-Oxohexadecanoyl-[acyl-carrier protein] + H+ + Nicotinamide adenine dinucleotide phosphate - reduced ⇌ R-3-hydroxypalmitoyl-[acyl-carrier protein] + Nicotinamide adenine dinucleotide phosphate  (cytosol)
   Genes: WP_092614582.1 or WP_092616253.1 or WP_092618619.1 or WP_092619140.1 or WP_092620058.1

26. 3-hydroxyacyl-[acyl-carrier-protein] dehydratase (n-C16:0), EC 4.2.1.59
   R-3-hydroxypalmitoyl-[acyl-carrier protein] → H2O + Trans-Hexadec-2-enoyl-[acyl-carrier protein]  (cytosol)
   Genes: WP_092616948.1

27. Enoyl-[acyl-carrier-protein] reductase (NADH) (n-C16:0), EC 1.3.1.9
   H+ + Nicotinamide adenine dinucleotide - reduced + Trans-Hexadec-2-enoyl-[acyl-carrier protein] → Nicotinamide adenine dinucleotide + Palmitoyl-ACP (n-C16:0ACP)  (cytosol)
   Genes: WP_092614685.1 or WP_092621698.1

28. 3-oxoacyl-[acyl-carrier-protein] synthase (n-C18:0), EC 2.3.1.41
   H+ + Malonyl-[acyl-carrier protein] + Palmitoyl-ACP (n-C16:0ACP) → 3-Oxooctadecanoyl-[acyl-carrier protein] + Acyl carrier protein + CO2  (cytosol)
   Genes: WP_092617144.1 or WP_092618803.1

29. 3-oxoacyl-[acyl-carrier-protein] reductase (n-C18:0), EC 1.1.1.100
   3-Oxooctadecanoyl-[acyl-carrier protein] + H+ + Nicotinamide adenine dinucleotide phosphate - reduced ⇌ (R)-3-Hydroxyoctadecanoyl-[acyl-carrier protein] + Nicotinamide adenine dinucleotide phosphate  (cytosol)
   Genes: WP_092614582.1 or WP_092616253.1 or WP_092618619.1 or WP_092619140.1 or WP_092620058.1

30. 3-hydroxyacyl-[acyl-carrier-protein] dehydratase (n-C18:0), EC 4.2.1.61
   (R)-3-Hydroxyoctadecanoyl-[acyl-carrier protein] → H2O + Trans-octadec-2-enoyl-[acyl-carrier protein]  (cytosol)
   Genes: WP_092616948.1

31. Enoyl-[acyl-carrier-protein] reductase (NADH) (n-C18:0), EC 1.3.1.9
   H+ + Nicotinamide adenine dinucleotide - reduced + Trans-octadec-2-enoyl-[acyl-carrier protein] → Nicotinamide adenine dinucleotide + Octadecanoyl-ACP (n-C18:0ACP)  (cytosol)
   Genes: WP_092614685.1 or WP_092621698.1

32. Enoyl-[acyl-carrier-protein] reductase (NADPH) (n-C18:0), EC 1.3.1.10
   H+ + Nicotinamide adenine dinucleotide phosphate - reduced + Trans-octadec-2-enoyl-[acyl-carrier protein] → Nicotinamide adenine dinucleotide phosphate + Octadecanoyl-ACP (n-C18:0ACP)  (cytosol)
   Genes: WP_092621698.1

33. Acyl-[acyl-carrier-protein] synthetase (n-C14:0), EC 6.2.1.20
   Acyl carrier protein + ATP + Tetradecanoate (n-C14:0) → AMP + Myristoyl-ACP (n-C14:0ACP) + Diphosphate  (cytosol)
   Genes: WP_092620011.1

34. Acyl-[acyl-carrier-protein] synthetase  (n-C14:1), EC 6.2.1.20
   Acyl carrier protein + ATP + Tetradecenoate (n-C14:1) → AMP + Diphosphate + Cis-tetradec-7-enoyl-[acyl-carrier protein] (n-C14:1)  (cytosol)
   Genes: WP_092620011.1

35. 3-oxoacyl-[acyl-carrier-protein] synthase (n-C16:1), EC 2.3.1.41
   H+ + Malonyl-[acyl-carrier protein] + Cis-tetradec-7-enoyl-[acyl-carrier protein] (n-C14:1) → 3-oxo-cis-palm-9-eoyl-[acyl-carrier protein] + Acyl carrier protein + CO2  (cytosol)
   Genes: WP_092617144.1 or WP_092618803.1

36. 3-oxoacyl-[acyl-carrier-protein] reductase (n-C16:1), EC 1.1.1.100
   3-oxo-cis-palm-9-eoyl-[acyl-carrier protein] + H+ + Nicotinamide adenine dinucleotide phosphate - reduced → (R)-3-hydroxy-cis-palm-9-eoyl-[acyl-carrier protein] + Nicotinamide adenine dinucleotide phosphate  (cytosol)
   Genes: WP_092614582.1 or WP_092616253.1 or WP_092618619.1 or WP_092619140.1 or WP_092620058.1

37. 3-hydroxyacyl-[acyl-carrier-protein] dehydratase (n-C16:1), EC 4.2.1.61
   (R)-3-hydroxy-cis-palm-9-eoyl-[acyl-carrier protein] → H2O + Trans-3-cis-9-palmitoleoyl-[acyl-carrier protein]  (cytosol)
   Genes: WP_092616948.1

38. Enoyl-[acyl-carrier-protein] reductase (NADH) (n-C16:1), EC 1.3.1.9
   H+ + Nicotinamide adenine dinucleotide - reduced + Trans-3-cis-9-palmitoleoyl-[acyl-carrier protein] → Cis-hexadec-9-enoyl-[acyl-carrier protein] (n-C16:1) + Nicotinamide adenine dinucleotide  (cytosol)
   Genes: WP_092614685.1 or WP_092621698.1

39. 3-oxoacyl-[acyl-carrier-protein] synthase (n-C18:1), EC 2.3.1.179
   H+ + Cis-hexadec-9-enoyl-[acyl-carrier protein] (n-C16:1) + Malonyl-[acyl-carrier protein] → 3-oxo-cis-vacc-11-enoyl-[acyl-carrier protein] + Acyl carrier protein + CO2  (cytosol)
   Genes: WP_092617144.1 or WP_092618803.1

40. 3-oxoacyl-[acyl-carrier-protein] reductase (n-C18:1), EC 1.1.1.100
   3-oxo-cis-vacc-11-enoyl-[acyl-carrier protein] + H+ + Nicotinamide adenine dinucleotide phosphate - reduced → (R)-3-hydroxy-cis-vacc-11-enoyl-[acyl-carrier protein] + Nicotinamide adenine dinucleotide phosphate  (cytosol)
   Genes: WP_092614582.1 or WP_092616253.1 or WP_092618619.1 or WP_092619140.1 or WP_092620058.1

41. 3-hydroxyacyl-[acyl-carrier-protein] dehydratase (n-C18:1), EC 4.2.1.61
   (R)-3-hydroxy-cis-vacc-11-enoyl-[acyl-carrier protein] → H2O + Trans-3-cis-11-vacceoyl-[acyl-carrier protein]  (cytosol)
   Genes: WP_092616948.1

42. Enoyl-[acyl-carrier-protein] reductase (NADH) (n-C18:1), EC 1.3.1.9
   H+ + Nicotinamide adenine dinucleotide - reduced + Trans-3-cis-11-vacceoyl-[acyl-carrier protein] → Nicotinamide adenine dinucleotide + Cis-octadec-11-enoyl-[acyl-carrier protein] (n-C18:1)  (cytosol)
   Genes: WP_092614685.1 or WP_092621698.1

43. Enoyl-[acyl-carrier-protein] reductase (NADPH) (n-C18:1), EC 1.3.1.10
   H+ + Nicotinamide adenine dinucleotide phosphate - reduced + Trans-3-cis-11-vacceoyl-[acyl-carrier protein] → Nicotinamide adenine dinucleotide phosphate + Cis-octadec-11-enoyl-[acyl-carrier protein] (n-C18:1)  (cytosol)
   Genes: WP_092621698.1

44. Acyl-[acyl-carrier-protein] synthetase  (n-C16:0), EC 6.2.1.20
   Acyl carrier protein + ATP + Hexadecanoate (n-C16:0) → AMP + Palmitoyl-ACP (n-C16:0ACP) + Diphosphate  (cytosol)
   Genes: WP_092620011.1

45. Acyl-[acyl-carrier-protein] synthetase  (n-C16:1)
   Acyl carrier protein + ATP + Hexadecenoate (n-C16:1) → AMP + Cis-hexadec-9-enoyl-[acyl-carrier protein] (n-C16:1) + Diphosphate  (cytosol)
   Genes: WP_092620011.1

46. Acyl-[acyl-carrier-protein] synthetase  (n-C18:1)
   Acyl carrier protein + ATP + Octadecenoate (n-C18:1) → AMP + Cis-octadec-11-enoyl-[acyl-carrier protein] (n-C18:1) + Diphosphate  (cytosol)
   Genes: WP_092620011.1

47. Acyl-[acyl-carrier-protein] synthetase  (n-C18:0), EC 6.2.1.20
   Acyl carrier protein + ATP + Octadecanoate (n-C18:0) → AMP + Octadecanoyl-ACP (n-C18:0ACP) + Diphosphate  (cytosol)
   Genes: WP_092620011.1

48. Acyl-[acyl-carrier-protein] synthetase  (n-C12:0), EC 6.2.1.
   Acyl carrier protein + ATP + Dodecanoate (n-C12:0) → AMP + Dodecanoyl-ACP (n-C12:0ACP) + Diphosphate  (cytosol)
   Genes: WP_092620011.1

49. Acyl-[acyl-carrier-protein] synthetase  (n-C8:0), EC 6.2.1.
   Acyl carrier protein + ATP + Octanoate (n-C8:0) → AMP + Octanoyl-ACP (n-C8:0ACP) + Diphosphate  (cytosol)
   Genes: WP_092620011.1

50. Enoyl-[acyl-carrier-protein] reductase (NADPH) (n-C16:1), EC 1.3.1.10
   H+ + Nicotinamide adenine dinucleotide phosphate - reduced + Trans-3-cis-9-palmitoleoyl-[acyl-carrier protein] → Cis-hexadec-9-enoyl-[acyl-carrier protein] (n-C16:1) + Nicotinamide adenine dinucleotide phosphate  (cytosol)
   Genes: WP_092621698.1

51. Enoyl-[acyl-carrier-protein] reductase (NADPH) (n-C16:0), EC 1.3.1.10
   H+ + Nicotinamide adenine dinucleotide phosphate - reduced + Trans-Hexadec-2-enoyl-[acyl-carrier protein] → Nicotinamide adenine dinucleotide phosphate + Palmitoyl-ACP (n-C16:0ACP)  (cytosol)
   Genes: WP_092621698.1

52. Enoyl-[acyl-carrier-protein] reductase (NADPH) (n-C14:0), EC 2.3.1.86
   H+ + Nicotinamide adenine dinucleotide phosphate - reduced + Trans-Tetradec-2-enoyl-[acyl-carrier protein] → Myristoyl-ACP (n-C14:0ACP) + Nicotinamide adenine dinucleotide phosphate  (cytosol)
   Genes: WP_092621698.1

53. Enoyl-[acyl-carrier-protein] reductase (NADPH) (n-C12:0), EC 2.3.1.86
   H+ + Nicotinamide adenine dinucleotide phosphate - reduced + Trans-Dodec-2-enoyl-[acyl-carrier protein] → Dodecanoyl-ACP (n-C12:0ACP) + Nicotinamide adenine dinucleotide phosphate  (cytosol)
   Genes: WP_092621698.1

54. Enoyl-[acyl-carrier-protein] reductase (NADPH) (n-C10:0), EC 2.3.1.86
   H+ + Nicotinamide adenine dinucleotide phosphate - reduced + Trans-Dec-2-enoyl-[acyl-carrier protein] → Decanoyl-ACP (n-C10:0ACP) + Nicotinamide adenine dinucleotide phosphate  (cytosol)
   Genes: WP_092621698.1

55. Trans-2-decenoyl-ACP isomerase
   Trans-Dec-2-enoyl-[acyl-carrier protein] ⇌ Cis-dec-3-enoyl-[acyl-carrier protein] (n-C10:1)  (cytosol)
   Genes: WP_092616948.1

56. 3-oxoacyl-[acyl-carrier-protein] synthase (n-C12:1), EC 2.3.1.41
   Cis-dec-3-enoyl-[acyl-carrier protein] (n-C10:1) + H+ + Malonyl-[acyl-carrier protein] → 3-oxo-cis-dodec-5-enoyl-[acyl-carrier protein] + Acyl carrier protein + CO2  (cytosol)
   Genes: WP_092617144.1 or WP_092618803.1

57. 3-oxoacyl-[acyl-carrier-protein] reductase (n-C12:1), EC 1.1.1.100
   3-oxo-cis-dodec-5-enoyl-[acyl-carrier protein] + H+ + Nicotinamide adenine dinucleotide phosphate - reduced → (R)-3-hydroxy-cis-dodec-5-enoyl-[acyl-carrier protein] + Nicotinamide adenine dinucleotide phosphate  (cytosol)
   Genes: WP_092614582.1 or WP_092616253.1 or WP_092618619.1 or WP_092619140.1 or WP_092620058.1

58. 3-hydroxyacyl-[acyl-carrier-protein] dehydratase (n-C12:1), EC 4.2.1.61
   (R)-3-hydroxy-cis-dodec-5-enoyl-[acyl-carrier protein] → H2O + Trans-3-cis-5-dodecenoyl-[acyl-carrier protein]  (cytosol)
   Genes: WP_092616948.1

59. Enoyl-[acyl-carrier-protein] reductase (NADH) (n-C12:1), EC 1.3.1.9
   H+ + Nicotinamide adenine dinucleotide - reduced + Trans-3-cis-5-dodecenoyl-[acyl-carrier protein] → Cis-dodec-5-enoyl-[acyl-carrier protein] (n-C12:1) + Nicotinamide adenine dinucleotide  (cytosol)
   Genes: WP_092614685.1 or WP_092621698.1

60. 3-oxoacyl-[acyl-carrier-protein] synthase (n-C14:1), EC 2.3.1.41
   Cis-dodec-5-enoyl-[acyl-carrier protein] (n-C12:1) + H+ + Malonyl-[acyl-carrier protein] → 3-oxo-cis-myristol-7-eoyl-[acyl-carrier protein] + Acyl carrier protein + CO2  (cytosol)
   Genes: WP_092617144.1 or WP_092618803.1

61. 3-oxoacyl-[acyl-carrier-protein] reductase (n-C14:1), EC 1.1.1.100
   3-oxo-cis-myristol-7-eoyl-[acyl-carrier protein] + H+ + Nicotinamide adenine dinucleotide phosphate - reduced → (R)-3-hydroxy-cis-myristol-7-eoyl-[acyl-carrier protein] + Nicotinamide adenine dinucleotide phosphate  (cytosol)
   Genes: WP_092614582.1 or WP_092616253.1 or WP_092618619.1 or WP_092619140.1 or WP_092620058.1

62. 3-hydroxyacyl-[acyl-carrier-protein] dehydratase (n-C14:1), EC 4.2.1.61
   (R)-3-hydroxy-cis-myristol-7-eoyl-[acyl-carrier protein] → H2O + Trans-3-cis-7-myristoleoyl-[acyl-carrier protein]  (cytosol)
   Genes: WP_092616948.1

63. Enoyl-[acyl-carrier-protein] reductase (NADH) (n-C14:1), EC 1.3.1.9
   H+ + Nicotinamide adenine dinucleotide - reduced + Trans-3-cis-7-myristoleoyl-[acyl-carrier protein] → Nicotinamide adenine dinucleotide + Cis-tetradec-7-enoyl-[acyl-carrier protein] (n-C14:1)  (cytosol)
   Genes: WP_092614685.1 or WP_092621698.1

64. Enoyl-[acyl-carrier-protein] reductase (NADPH) (n-C14:1), EC 1.3.1.10
   H+ + Nicotinamide adenine dinucleotide phosphate - reduced + Trans-3-cis-7-myristoleoyl-[acyl-carrier protein] → Nicotinamide adenine dinucleotide phosphate + Cis-tetradec-7-enoyl-[acyl-carrier protein] (n-C14:1)  (cytosol)
   Genes: WP_092621698.1

65. Enoyl-[acyl-carrier-protein] reductase (NADPH) (n-C12:1), EC 1.3.1.10
   H+ + Nicotinamide adenine dinucleotide phosphate - reduced + Trans-3-cis-5-dodecenoyl-[acyl-carrier protein] → Cis-dodec-5-enoyl-[acyl-carrier protein] (n-C12:1) + Nicotinamide adenine dinucleotide phosphate  (cytosol)
   Genes: WP_092621698.1

66. Enoyl-[acyl-carrier-protein] reductase (NADPH) (n-C8:0), EC 2.3.1.86
   H+ + Nicotinamide adenine dinucleotide phosphate - reduced + Trans-Oct-2-enoyl-[acyl-carrier protein] → Nicotinamide adenine dinucleotide phosphate + Octanoyl-ACP (n-C8:0ACP)  (cytosol)
   Genes: WP_092621698.1

67. Enoyl-[acyl-carrier-protein] reductase (NADPH) (n-C6:0), EC 2.3.1.86
   H+ + Nicotinamide adenine dinucleotide phosphate - reduced + Trans-Hex-2-enoyl-[acyl-carrier protein] → Hexanoyl-ACP (n-C6:0ACP) + Nicotinamide adenine dinucleotide phosphate  (cytosol)
   Genes: WP_092621698.1

68. Enoyl-[acyl-carrier-protein] reductase (NADPH) (n-C4:0), EC 2.3.1.86
   But-2-enoyl-[acyl-carrier protein] + H+ + Nicotinamide adenine dinucleotide phosphate - reduced → Butyryl-ACP (n-C4:0ACP) + Nicotinamide adenine dinucleotide phosphate  (cytosol)
   Genes: WP_092621698.1

69. D-alanine-D-alanine ligase (reversible), EC 6.3.2.4
   2 D-Alanine + ATP ⇌ ADP + D-Alanyl-D-alanine + H+ + Phosphate  (cytosol)
   Genes: WP_092614204.1

70. UDP-N-acetylmuramoyl-L-alanyl-D-glutamyl-meso-2,6-diaminopimeloyl-D-alanyl-D-alanine synthetase, EC 6.3.2.10
   D-Alanyl-D-alanine + ATP + UDP-N-acetylmuramoyl-L-alanyl-D-gamma-glutamyl-meso-2,6-diaminopimelate → ADP + H+ + Phosphate + UDP-N-acetylmuramoyl-L-alanyl-D-glutamyl-meso-2,6-diaminopimeloyl-D-alanyl-D-alanine  (cytosol)
   Genes: WP_092615211.1

71. Phospho-N-acetylmuramoyl-pentapeptide-transferase (meso-2,6-diaminopimelate), EC 2.7.8.13
   Undecaprenyl phosphate + UDP-N-acetylmuramoyl-L-alanyl-D-glutamyl-meso-2,6-diaminopimeloyl-D-alanyl-D-alanine → Undecaprenyl-diphospho-N-acetylmuramoyl-L-alanyl-D-glutamyl-meso-2,6-diaminopimeloyl-D-alanyl-D-alanine + UMP  (cytosol)
   Genes: WP_092614216.1

72. UDP-N-acetylglucosamine-N-acetylmuramyl-(pentapeptide)pyrophosphoryl-undecaprenol N-acetylglucosamine transferase, EC 2.4.1.227
   UDP-N-acetyl-D-glucosamine + Undecaprenyl-diphospho-N-acetylmuramoyl-L-alanyl-D-glutamyl-meso-2,6-diaminopimeloyl-D-alanyl-D-alanine → H+ + Undecaprenyl-diphospho-N-acetylmuramoyl-(N-acetylglucosamine)-L-ala-D-glu-meso-2,6-diaminopimeloyl-D-ala-D-ala + UDP  (cytosol)
   Genes: WP_092614210.1

73. PBP substrate translocator
   Undecaprenyl-diphospho-N-acetylmuramoyl-(N-acetylglucosamine)-L-ala-D-glu-meso-2,6-diaminopimeloyl-D-ala-D-ala [cytosol] ⇌ Undecaprenyl-diphospho-N-acetylmuramoyl-(N-acetylglucosamine)-L-ala-D-glu-meso-2,6-diaminopimeloyl-D-ala-D-ala [extracellular space]

74. Fatty-acid-CoA ligase (decanoate transport via vectoral Co-A coupling)
   ATP [cytosol] + Coenzyme A [cytosol] + Decanoate (n-C10:0) [periplasm] + H+ [periplasm] → AMP [cytosol] + Decanoyl-CoA (n-C10:0CoA) [cytosol] + H+ [cytosol] + Diphosphate [cytosol]
   Genes: WP_092615638.1 or WP_092616092.1 or WP_092616528.1

75. Fatty-acid-CoA ligase (dodecanoate transport via vectoral Co-A coupling)
   ATP [cytosol] + Coenzyme A [cytosol] + Dodecanoate (n-C12:0) [periplasm] + H+ [periplasm] → AMP [cytosol] + Dodecanoyl-CoA (n-C12:0CoA) [cytosol] + H+ [cytosol] + Diphosphate [cytosol]
   Genes: WP_092615638.1 or WP_092616092.1 or WP_092616528.1

76. Fatty-acid-CoA ligase (tetradecanoate transport via vectoral Co-A coupling)
   ATP [cytosol] + Coenzyme A [cytosol] + H+ [periplasm] + Tetradecanoate (n-C14:0) [periplasm] → AMP [cytosol] + H+ [cytosol] + Diphosphate [cytosol] + Tetradecanoyl-CoA (n-C14:0CoA) [cytosol]
   Genes: WP_092615638.1 or WP_092616092.1 or WP_092616528.1

77. Fatty-acid-CoA thioesterase (tetradecanoate), EC 3.1.2.2
   H2O + Tetradecanoyl-CoA (n-C14:0CoA) → Coenzyme A + H+ + Tetradecanoate (n-C14:0)  (cytosol)
   Genes: WP_092617880.1

78. Fatty-acid-CoA ligase (tetradecenoate transport via vectoral Co-A coupling)
   ATP [cytosol] + Coenzyme A [cytosol] + H+ [periplasm] + Tetradecenoate (n-C14:1) [periplasm] → AMP [cytosol] + H+ [cytosol] + Diphosphate [cytosol] + Tetradecenoyl-CoA (n-C14:1CoA) [cytosol]
   Genes: WP_092615638.1 or WP_092616092.1 or WP_092616528.1

79. Fatty-acid-CoA ligase (hexadecanoate transport via vectoral Co-A coupling)
   ATP [cytosol] + Coenzyme A [cytosol] + H+ [periplasm] + Hexadecanoate (n-C16:0) [periplasm] → AMP [cytosol] + H+ [cytosol] + Palmitoyl-CoA (n-C16:0CoA) [cytosol] + Diphosphate [cytosol]
   Genes: WP_092615638.1 or WP_092616092.1 or WP_092616528.1

80. Fatty-acid-CoA thioesterase (hexadecanoate), EC 3.1.2.22
   H2O + Palmitoyl-CoA (n-C16:0CoA) → Coenzyme A + H+ + Hexadecanoate (n-C16:0)  (cytosol)
   Genes: WP_092617880.1

81. Fatty-acid-CoA ligase (hexadecenoate transport via vectoral Co-A coupling)
   ATP [cytosol] + Coenzyme A [cytosol] + H+ [periplasm] + Hexadecenoate (n-C16:1) [periplasm] → AMP [cytosol] + H+ [cytosol] + Hexadecenoyl-CoA (n-C16:1CoA) [cytosol] + Diphosphate [cytosol]
   Genes: WP_092615638.1 or WP_092616092.1 or WP_092616528.1

82. Fatty-acid-CoA thioesterase (hexadecenoate)
   H2O + Hexadecenoyl-CoA (n-C16:1CoA) → Coenzyme A + H+ + Hexadecenoate (n-C16:1)  (cytosol)
   Genes: WP_092617880.1

83. Fatty-acid-CoA ligase (octadecanoate transport via vectoral Co-A coupling)
   ATP [cytosol] + Coenzyme A [cytosol] + H+ [periplasm] + Octadecanoate (n-C18:0) [periplasm] → AMP [cytosol] + H+ [cytosol] + Diphosphate [cytosol] + Stearoyl-CoA (n-C18:0CoA) [cytosol]
   Genes: WP_092615638.1 or WP_092616092.1 or WP_092616528.1

84. Fatty-acid-CoA ligase (octadecenoate transport via vectoral Co-A coupling)
   ATP [cytosol] + Coenzyme A [cytosol] + H+ [periplasm] + Octadecenoate (n-C18:1) [periplasm] → AMP [cytosol] + H+ [cytosol] + Octadecenoyl-CoA (n-C18:1CoA) [cytosol] + Diphosphate [cytosol]
   Genes: WP_092615638.1 or WP_092616092.1 or WP_092616528.1

85. Fatty-acid-CoA ligase (hexanoate transport via vectoral Co-A coupling)
   ATP [cytosol] + Coenzyme A [cytosol] + H+ [periplasm] + Hexanoate (n-C6:0) [periplasm] → AMP [cytosol] + H+ [cytosol] + Hexanoyl-CoA (n-C6:0CoA) [cytosol] + Diphosphate [cytosol]
   Genes: WP_092615638.1 or WP_092616092.1 or WP_092616528.1

86. Fatty-acid-CoA ligase (octanoate transport via vectoral Co-A coupling)
   ATP [cytosol] + Coenzyme A [cytosol] + H+ [periplasm] + Octanoate (n-C8:0) [periplasm] → AMP [cytosol] + H+ [cytosol] + Octanoyl-CoA (n-C8:0CoA) [cytosol] + Diphosphate [cytosol]
   Genes: WP_092615638.1 or WP_092616092.1 or WP_092616528.1

87. Fatty-acid-CoA thioesterase (octanoate)
   H2O + Octanoyl-CoA (n-C8:0CoA) → Coenzyme A + H+ + Octanoate (n-C8:0)  (cytosol)

88. Glucosamine-1-phosphate N-acetyltransferase, EC 2.3.1.157
   Acetyl-CoA + D-Glucosamine 1-phosphate → N-Acetyl-D-glucosamine 1-phosphate + Coenzyme A + H+  (cytosol)
   Genes: WP_092614824.1 or WP_092619959.1

89. UDP-N-acetylglucosamine diphosphorylase, EC 2.7.7.23
   N-Acetyl-D-glucosamine 1-phosphate + H+ + UTP → Diphosphate + UDP-N-acetyl-D-glucosamine  (cytosol)
   Genes: WP_092614824.1 or WP_092619959.1

90. UDP-N-acetylglucosamine 1-carboxyvinyltransferase, EC 2.5.1.7
   Phosphoenolpyruvate + UDP-N-acetyl-D-glucosamine → Phosphate + UDP-N-acetyl-3-O-(1-carboxyvinyl)-D-glucosamine  (cytosol)
   Genes: WP_092620235.1

91. UDP-N-acetylenolpyruvoylglucosamine reductase, EC 1.3.1.98
   H+ + Nicotinamide adenine dinucleotide phosphate - reduced + UDP-N-acetyl-3-O-(1-carboxyvinyl)-D-glucosamine → Nicotinamide adenine dinucleotide phosphate + UDP-N-acetylmuramate  (cytosol)
   Genes: WP_092614206.1

92. UDP-N-acetylmuramoyl-L-alanine synthetase, EC 6.3.2.8
   L-Alanine + ATP + UDP-N-acetylmuramate → ADP + H+ + Phosphate + UDP-N-acetylmuramoyl-L-alanine  (cytosol)
   Genes: WP_092614208.1

93. UDP-N-acetylmuramoyl-L-alanyl-D-glutamate synthetase, EC 6.3.2.9
   ATP + D-Glutamate + UDP-N-acetylmuramoyl-L-alanine → ADP + H+ + Phosphate + UDP-N-acetylmuramoyl-L-alanyl-D-glutamate  (cytosol)
   Genes: WP_092614214.1

94. UDP-N-acetylmuramoyl-L-alanyl-D-glutamyl-meso-2,6-diaminopimelate synthetase, EC 6.3.2.13
   Meso-2,6-Diaminoheptanedioate + ATP + UDP-N-acetylmuramoyl-L-alanyl-D-glutamate → ADP + H+ + Phosphate + UDP-N-acetylmuramoyl-L-alanyl-D-gamma-glutamyl-meso-2,6-diaminopimelate  (cytosol)
   Genes: WP_092614218.1

95. UTP-glucose-1-phosphate uridylyltransferase (irreversible), EC 2.7.7.9
   D-Glucose 1-phosphate + H+ + UTP → Diphosphate + UDPglucose  (cytosol)
   Genes: WP_092617799.1

96. UDPglucose 6-dehydrogenase, EC 1.1.1.22
   H2O + 2 Nicotinamide adenine dinucleotide + UDPglucose → 3 H+ + 2 Nicotinamide adenine dinucleotide - reduced + UDP-D-glucuronate  (cytosol)
   Genes: WP_092617796.1

97. Glutamine-fructose-6-phosphate transaminase, EC 2.6.1.16
   D-Fructose 6-phosphate + L-Glutamine → D-Glucosamine 6-phosphate + L-Glutamate  (cytosol)
   Genes: WP_092619962.1

98. Phosphoglucosamine mutase, EC 5.4.2.10
   D-Glucosamine 1-phosphate ⇌ D-Glucosamine 6-phosphate  (cytosol)
   Genes: WP_092617416.1

99. Murein D,D-carboxypeptidase (murein5px4p) (periplasm), EC 3.4.16.4
   H2O + Two disacharide linked murein units, pentapeptide crosslinked tetrapeptide (A2pm->D-ala) (middle of chain) → D-Alanine + Two disacharide linked murein units, tetrapeptide corsslinked tetrapeptide (A2pm->D-ala) (middle of chain)  (extracellular space)
   Genes: WP_092620229.1

100. Murein D,D-carboxypeptidase (murein5px4px4p) (periplasm), EC 3.4.16.4
   H2O + Three disacharide linked murein units (pentapeptide crosslinked tetrapeptide (A2pm->D-ala) tetrapeptide corsslinked tetrapeptide (A2pm->D-ala)) (middle of chain) → D-Alanine + Three disacharide linked murein units (tetrapeptide crosslinked tetrapeptide (A2pm->D-ala) & tetrapeptide corsslinked tetrapeptide (A2pm->D-ala)) (middle of chain)  (extracellular space)
   Genes: WP_092620229.1

101. Murein D,D-carboxypeptidase (murein5p5p) (periplasm), EC 3.4.16.4
   H2O + Two linked disacharide pentapeptide murein units (uncrosslinked, middle of chain) → D-Alanine + Two linked disacharide pentapeptide and tetrapeptide murein units (uncrosslinked, middle of chain)  (extracellular space)
   Genes: WP_092620229.1

102. Murein D,D-carboxypeptidase (murein5p4p) (periplasm), EC 3.4.16.4
   H2O + Two linked disacharide pentapeptide and tetrapeptide murein units (uncrosslinked, middle of chain) → D-Alanine + Two linked disacharide tetrapeptide murein units (uncrosslinked, middle of chain)  (extracellular space)
   Genes: WP_092620229.1

103. Murein D,D-carboxypeptidase (murein5p3p) (periplasm), EC 3.4.16.4
   H2O + Two linked disacharide pentapeptide and tripeptide murein units (uncrosslinked, middle of chain) → D-Alanine + Two linked disacharide tetrapeptide and tripeptide murein units (uncrosslinked, middle of chain)  (extracellular space)
   Genes: WP_092620229.1

104. Myo-inositol 1-phosphatase, EC 3.1.3.25
   H2O + 1D-myo-Inositol 1-phosphate → Myo-Inositol + Phosphate  (cytosol)
   Genes: WP_092617078.1 or WP_092618244.1

105. DTDP-4-dehydrorhamnose reductase, EC 1.1.1.133
   DTDP-4-dehydro-6-deoxy-L-mannose + H+ + Nicotinamide adenine dinucleotide phosphate - reduced → DTDP-L-rhamnose + Nicotinamide adenine dinucleotide phosphate  (cytosol)
   Genes: WP_092613981.1

106. Undecaprenyl-diphosphatase
   H2O + Undecaprenyl diphosphate → H+ + Phosphate + Undecaprenyl phosphate  (cytosol)
   Genes: WP_092614996.1

107. Undecaprenyl phosphate 4-amino-4-deoxy L-arabinose synthase
   Undecaprenyl phosphate + Uridine 5''-diphospho-{beta}-4-deoxy-4-amino-L-arabinose → Undecaprenyl phosphate-4-amino-4-deoxy-L-arabinose + UDP  (cytosol)

108. Undecaprenyl-diphosphatase (periplasm)
   H2O + Undecaprenyl diphosphate → H+ + Phosphate + Undecaprenyl phosphate  (extracellular space)
   Genes: WP_092614996.1

109. GDP-mannose phyrophosphatase, EC 3.6.1.21
   GDP-D-mannose + H2O → GMP + 2 H+ + D-Mannose 1-phosphate  (cytosol)

110. Mannose-1-phosphate guanylyltransferase (GDP), EC 2.7.7.22
   GDP + H+ + D-Mannose 1-phosphate → GDP-D-mannose + Phosphate  (cytosol)
   Genes: WP_092613993.1 or WP_092615081.1